A KEGG organism pathway
Organism: Phalacrocorax carbo (great cormorant) (Eukaryotes > Animals > Birds > other Neoaves)
Projected from a reference pathway through KEGG orthologs, so not all of it need apply to this organism.

[Reaction sequence 1 (genes listed for only part of it)]
1. L-Tryptophan => L-Formylkynurenine. L-Tryptophan + Oxygen <=> L-Formylkynurenine (R00678, EC 1.13.11.11). Catalysed by tryptophan 2,3-dioxygenase: TDO2 (104039842).
2. L-Formylkynurenine => L-Kynurenine. Reaction R01959. No gene is listed for this step.
3. L-Kynurenine => 3-Hydroxy-L-kynurenine. L-Kynurenine + Oxygen + NADPH + H+ <=> 3-Hydroxy-L-kynurenine + NADP+ + H2O (R01960, EC 1.14.13.9). Catalysed by kynurenine 3-monooxygenase: KMO (104050627).
4. 3-Hydroxy-L-kynurenine => 3-Hydroxyanthranilate. 3-Hydroxy-L-kynurenine + H2O <=> 3-Hydroxyanthranilate + L-Alanine (R02668, EC 3.7.1.3). Catalysed by kynureninase: KYNU (104052510).
5. 3-Hydroxyanthranilate => 2-Amino-3-carboxymuconate semialdehyde. 3-Hydroxyanthranilate + Oxygen <=> 2-Amino-3-carboxymuconate semialdehyde (R02665, EC 1.13.11.6). Catalysed by 3-hydroxyanthranilate 3,4-dioxygenase: HAAO (104051955).
6. 2-Amino-3-carboxymuconate semialdehyde => 2-Aminomuconate semialdehyde. 2-Amino-3-carboxymuconate semialdehyde <=> 2-Aminomuconate semialdehyde + CO2 (R04323, EC 4.1.1.45). Catalysed by aminocarboxymuconate-semialdehyde decarboxylase: ACMSD (104039650).
7. 2-Aminomuconate semialdehyde => 2-Aminomuconate. 2-Aminomuconate semialdehyde + NAD+ + H2O <=> 2-Aminomuconate + H+ + NADH (R03889, EC 1.2.1.32). Catalysed by aminomuconate-semialdehyde dehydrogenase: ALDH8A1 (104047734).

[Reaction sequence 2 (genes listed for only part of it)]
1. L-Tryptophan => 5-Hydroxy-L-tryptophan. Tetrahydrobiopterin + L-Tryptophan + Oxygen <=> 5-Hydroxy-L-tryptophan + Dihydrobiopterin + H2O (R01814, EC 1.14.16.4). Catalysed by tryptophan 5-monooxygenase: TPH1 (104039703), TPH2 (104050425).
2. 5-Hydroxy-L-tryptophan => Serotonin. Reaction R02701. No gene is listed for this step.
3. Serotonin => N-Acetylserotonin. Reaction R02911. No gene is listed for this step.
4. N-Acetylserotonin => Melatonin. S-Adenosyl-L-methionine + N-Acetylserotonin <=> S-Adenosyl-L-homocysteine + Melatonin (R03130, EC 2.1.1.4). Catalysed by acetylserotonin O-methyltransferase: ASMT (104053078).

[Further reactions]
- 3-Hydroxyanthranilate => Cinnavalininate. 2 3-Hydroxyanthranilate + 4 Oxygen <=> Cinnavalininate + 2 Superoxide + 2 Hydrogen peroxide + 2 H+ (R02670, EC 1.11.1.6). Catalysed by catalase: CAT (104045540).
- Indole-3-acetaldehyde => Indole-3-acetate. Indole-3-acetaldehyde + NAD+ + H2O <=> Indole-3-acetate + NADH + H+ (R02678, EC 1.2.1.3). Catalysed by aldehyde dehydrogenase (NAD+): ALDH3A2 (104046417), ALDH2 (104051252); aldehyde dehydrogenase family 9 member A1: ALDH9A1 (104051486); aldehyde dehydrogenase family 7 member A1: ALDH7A1 (104039802).
- L-Tryptophan => Indolepyruvate. L-Tryptophan + H2O + Oxygen <=> Indolepyruvate + Ammonia + Hydrogen peroxide (R00677, EC 1.4.3.2). Catalysed by L-amino-acid oxidase: 104047030.
- L-Formylkynurenine => Formylanthranilate. L-Formylkynurenine + H2O <=> Formylanthranilate + L-Alanine (R03936, EC 3.7.1.3). Catalysed by kynureninase: KYNU.
- L-Kynurenine => Anthranilate. L-Kynurenine + H2O <=> Anthranilate + L-Alanine (R00987, EC 3.7.1.3). Catalysed by kynureninase: KYNU.
- L-Kynurenine => 4-(2-Aminophenyl)-2,4-dioxobutanoate. L-Kynurenine + 2-Oxoglutarate <=> 4-(2-Aminophenyl)-2,4-dioxobutanoate + L-Glutamate (R01956, EC 2.6.1.7). Catalysed by kynurenine---oxoglutarate transaminase / cysteine-S-conjugate beta-lyase / glutamine---phenylpyruvate transaminase: CCBL1 (104039552), KYAT3 (104053773); kynurenine/2-aminoadipate aminotransferase: AADAT (104050064).
- 3-Hydroxy-L-kynurenine => 4-(2-Amino-3-hydroxyphenyl)-2,4-dioxobutanoate. 3-Hydroxy-L-kynurenine + 2-Oxoglutarate <=> 4-(2-Amino-3-hydroxyphenyl)-2,4-dioxobutanoate + L-Glutamate (R04171, EC 2.6.1.7). Catalysed by kynurenine---oxoglutarate transaminase / cysteine-S-conjugate beta-lyase / glutamine---phenylpyruvate transaminase: CCBL1, KYAT3; kynurenine/2-aminoadipate aminotransferase: AADAT.
- 3-Hydroxykynurenamine => 4,8-Dihydroxyquinoline. 3-Hydroxykynurenamine + Oxygen <=> 4,8-Dihydroxyquinoline + Ammonia + Hydrogen peroxide (R04907, EC 1.4.3.4). Catalysed by monoamine oxidase: 104041217, 104041218.
- 2-Oxoadipate => Glutaryl-CoA. 2-Oxoadipate + CoA + NAD+ <=> Glutaryl-CoA + CO2 + NADH + H+ (R01933, EC 1.2.1.-). Catalysed by dihydrolipoyl dehydrogenase: DLD (104044344); 2-oxoglutarate dehydrogenase E2 component (dihydrolipoamide succinyltransferase): DLST (104049982); 2-oxoadipate dehydrogenase E1 component: DHTKD1 (104044214).
- Crotonoyl-CoA => (S)-3-Hydroxybutanoyl-CoA. (S)-3-Hydroxybutanoyl-CoA <=> Crotonoyl-CoA + H2O (R03026, EC 4.2.1.17). Catalysed by enoyl-CoA hydratase / 3-hydroxyacyl-CoA dehydrogenase / 3,2-trans-enoyl-CoA isomerase: EHHADH (104052498); enoyl-CoA hydratase / long-chain 3-hydroxyacyl-CoA dehydrogenase: HADHA (104039497).
- (S)-3-Hydroxybutanoyl-CoA => Acetoacetyl-CoA. (S)-3-Hydroxybutanoyl-CoA + NAD+ <=> Acetoacetyl-CoA + NADH + H+ (R01975, EC 1.1.1.35). Catalysed by 3-hydroxyacyl-CoA dehydrogenase: HADH (104042543); enoyl-CoA hydratase / 3-hydroxyacyl-CoA dehydrogenase / 3,2-trans-enoyl-CoA isomerase: EHHADH.
- Acetoacetyl-CoA => Acetyl-CoA. 2 Acetyl-CoA <=> CoA + Acetoacetyl-CoA (R00238, EC 2.3.1.9). Catalysed by acetyl-CoA C-acetyltransferase: ACAT1 (104039647), ACAT2 (104047130).
- 5-Hydroxykynurenamine => 4,6-Dihydroxyquinoline. 5-Hydroxykynurenamine + H2O + Oxygen <=> 4,6-Dihydroxyquinoline + Ammonia + Hydrogen peroxide + H2O (R04908, EC 1.4.3.4). Catalysed by monoamine oxidase: 104041217, 104041218.
- Serotonin => 5-Hydroxyindoleacetaldehyde. Serotonin + H2O + Oxygen <=> 5-Hydroxyindoleacetaldehyde + Ammonia + Hydrogen peroxide (R02908, EC 1.4.3.4). Catalysed by monoamine oxidase: 104041217, 104041218.
- 5-Hydroxyindoleacetaldehyde => 5-Hydroxyindoleacetate. 5-Hydroxyindoleacetaldehyde + NAD+ + H2O <=> 5-Hydroxyindoleacetate + H+ + NADH (R04903, EC 1.2.1.3). Catalysed by aldehyde dehydrogenase (NAD+): ALDH3A2, ALDH2; aldehyde dehydrogenase family 9 member A1: ALDH9A1; aldehyde dehydrogenase family 7 member A1: ALDH7A1.
- 5-Hydroxyindoleacetate => 5-Methoxyindoleacetate. S-Adenosyl-L-methionine + 5-Hydroxyindoleacetate <=> S-Adenosyl-L-homocysteine + 5-Methoxyindoleacetate (R04905, EC 2.1.1.4). Catalysed by acetylserotonin O-methyltransferase: ASMT.
- 5-Hydroxyindoleacetaldehyde => 5-Hydroxyindoleacetate. 5-Hydroxyindoleacetaldehyde + Oxygen + H2O <=> 5-Hydroxyindoleacetate + Hydrogen peroxide (R04904, EC 1.2.3.1). Catalysed by aldehyde oxidase: AOX1 (104053673).
- Tryptamine => Indole-3-acetaldehyde. Tryptamine + H2O + Oxygen <=> Indole-3-acetaldehyde + Ammonia + Hydrogen peroxide (R02173, EC 1.4.3.4). Catalysed by monoamine oxidase: 104041217, 104041218.

Name of this pathway: Tryptophan metabolism - Phalacrocorax carbo (great cormorant)
KEGG pathway pcao00380
Class: Metabolism > Amino acid metabolism
